# Cytoskeleton in muscle cells - Brettanomyces nanus
KEGG pathway bnn04820
Organism: Brettanomyces nanus (Eukaryotes > Fungi > Ascomycetes > Pichiomycetes)
The steps and any description are KEGG's general ones. This genome's genes are matched to them by orthology.
Class: Cellular Processes > Cell motility

Genes:
  FOA43_004175: uncharacterized protein [K10352]
  FOA43_001320: uncharacterized protein [K10364]
  FOA43_000073: uncharacterized protein [K10365]
  ENO1 (FOA43_004398): phosphopyruvate hydratase [K01689; EC 4.2.1.11]
  AMD1 (FOA43_002490): AMP deaminase [K01490; EC 3.5.4.6]
